# Phytohormone action > signalling peptides > NCRP (non-cysteine-rich-peptide) category > CIF-peptide activity > TWS-precursor polypeptide (TWS1)

Organism: Lactuca sativa
Source: MapMan bin assignment (PLAZA 5.0)

Genes assigned to this bin (2):
- Lsat_1_v5_gn_4_130821
- Lsat_1_v5_gn_6_112441

Identifier: 11.10.1.4.1
Parent bin: Phytohormone action > signalling peptides > NCRP (non-cysteine-rich-peptide) category > CIF-peptide activity
